Pentose phosphate pathway in Pedobacter duraquae

Class: Carbohydrate degradation. Proteins placed by automatic annotation (unreviewed entries).

Sub-pathway: D-ribose 5-phosphate from D-ribulose 5-phosphate (non-oxidative stage)
Step 1 of 1: ribose-5-phosphate isomerase (EC 5.3.1.6). Genes: rpiA (CLV32_1284, A0A4R6IJW8)
  aldehydo-D-ribose 5-phosphate = D-ribulose 5-phosphate [RHEA:14657]

Sub-pathway: D-glyceraldehyde 3-phosphate and beta-D-fructose 6-phosphate from D-ribose 5-phosphate and D-xylulose 5-phosphate (non-oxidative stage)
Step 2 of 3: transaldolase (EC 2.2.1.2). Genes: tal (CLV32_3232, A0A4R6IE92), tal (CLV32_3624, A0A4R6IGX5)
  D-sedoheptulose 7-phosphate + D-glyceraldehyde 3-phosphate = D-erythrose 4-phosphate + beta-D-fructose 6-phosphate [RHEA:17053]

Sub-pathway: D-ribulose 5-phosphate from D-glucose 6-phosphate (oxidative stage)
Step 1 of 3: glucose-6-phosphate dehydrogenase (NADP(+)) (EC 1.1.1.49); glucose-6-phosphate dehydrogenase [NAD(P)(+)] (EC 1.1.1.363). Genes: zwf (CLV32_0615, A0A4R6IQM1)
  D-glucose 6-phosphate + NADP(+) = 6-phospho-D-glucono-1,5-lactone + NADPH + H(+) [RHEA:15841]
Step 2 of 3: 6-phosphogluconolactonase (EC 3.1.1.31). Genes: pgl (CLV32_0616, A0A4R6IQ57)
  6-phospho-D-glucono-1,5-lactone + H2O = 6-phospho-D-gluconate + H(+) [RHEA:12556]
Step 3 of 3: phosphogluconate dehydrogenase (NADP(+)-dependent, decarboxylating) (EC 1.1.1.44). Genes: CLV32_0614 (A0A4R6IQU9)
  6-phospho-D-gluconate + NADP(+) = D-ribulose 5-phosphate + CO2 + NADPH [RHEA:10116]
